Cationic antimicrobial peptide (CAMP) resistance - Pseudomonas tussilaginis
KEGG pathway ptus01503
Organism: Pseudomonas tussilaginis (Prokaryotes > Bacteria > other Gammaproteobacteria > Pseudomonas)
Derived from the reference map by orthology, which does not show that the pathway is active here.
Only part of this genome's gene assignments is listed here.
Class: Human Diseases > Drug resistance: antimicrobial

## Interactions and regulation (reference wiring, genes placed by orthology)
  lpxA activates KDO2-lipid A.

## Genes
  lpxA (QC631_019480): UDP-N-acetylglucosamine acyltransferase [K00677; EC 2.3.1.129]
  QC631_005455: response regulator [K07660]
